Glycolysis in Blastopirellula marina DSM 3645

Class: Carbohydrate degradation. Proteins placed by automatic annotation (unreviewed entries).

Sub-pathway: D-glyceraldehyde 3-phosphate and glycerone phosphate from D-glucose
Step 2 of 4: glucose-6-phosphate isomerase (EC 5.3.1.9). Genes: pgi (DSM3645_10432, A3ZM27)
  alpha-D-glucose 6-phosphate = beta-D-fructose 6-phosphate [RHEA:11816]
Step 3 of 4: diphosphate--fructose-6-phosphate 1-phosphotransferase (EC 2.7.1.90). Genes: DSM3645_22631 (A3ZPW3), pfp (DSM3645_24395, A3ZUX0)
  beta-D-fructose 6-phosphate + diphosphate = beta-D-fructose 1,6-bisphosphate + phosphate + H(+) [RHEA:13613]
Step 3 of 4: 6-phosphofructokinase (EC 2.7.1.11). Genes: pfkA (DSM3645_08005, A3ZY09)
  beta-D-fructose 6-phosphate + ATP = beta-D-fructose 1,6-bisphosphate + ADP + H(+) [RHEA:16109]
Step 4 of 4: fructose-bisphosphate aldolase (EC 4.1.2.13). Genes: DSM3645_00885 (A3ZM71)
  beta-D-fructose 1,6-bisphosphate = D-glyceraldehyde 3-phosphate + dihydroxyacetone phosphate [RHEA:14729]

Sub-pathway: D-glyceraldehyde 3-phosphate from glycerone phosphate
Step 1 of 1: triose-phosphate isomerase (EC 5.3.1.1). Genes: tpiA (DSM3645_04585, A4A1G3)
  D-glyceraldehyde 3-phosphate = dihydroxyacetone phosphate [RHEA:18585]

Sub-pathway: pyruvate from D-glyceraldehyde 3-phosphate
Step 2 of 5: phosphoglycerate kinase (EC 2.7.2.3). Genes: pgk (DSM3645_15640, A3ZZ42)
  (2R)-3-phosphoglycerate + ATP = (2R)-3-phospho-glyceroyl phosphate + ADP [RHEA:14801]
Step 4 of 5: phosphopyruvate hydratase (EC 4.2.1.11). Genes: eno (DSM3645_23371, A3ZQA8)
  (2R)-2-phosphoglycerate = phosphoenolpyruvate + H2O [RHEA:10164]
Step 5 of 5: pyruvate kinase (EC 2.7.1.40). Genes: DSM3645_19873 (A3ZTM3)
  pyruvate + ATP = phosphoenolpyruvate + ADP + H(+) [RHEA:18157]

Not placed at a step:
Other members. Genes: DSM3645_29316 (A4A1Q8)
